A KEGG organism pathway
Organism: Thermanaerosceptrum fracticalcis (Prokaryotes > Bacteria > Clostridia > Thermanaerosceptrum)
Derived from the reference map by orthology, which does not show that the pathway is active here.

[Reaction sequence 1]
Step 1: L-Aspartate => Iminoaspartate. L-Aspartate + Oxygen <=> Iminoaspartate + Hydrogen peroxide (R00481, EC 1.4.3.16). Catalysed by L-aspartate oxidase: nadB (BR63_09535).
Step 2: Iminoaspartate => Quinolinate. Quinolinate + 2 H2O + Orthophosphate <=> Iminoaspartate + Glycerone phosphate (R04292, EC 2.5.1.72). Catalysed by quinolinate synthase: nadA (BR63_09540).
Step 3: Quinolinate => Nicotinate D-ribonucleotide. Nicotinate D-ribonucleotide + Diphosphate + CO2 <=> Quinolinate + 5-Phospho-alpha-D-ribose 1-diphosphate (R03348, EC 2.4.2.19). Catalysed by nicotinate-nucleotide pyrophosphorylase (carboxylating): nadC (BR63_09530), BR63_18605.
Step 4: Nicotinate D-ribonucleotide <=> Deamino-NAD+. ATP + Nicotinate D-ribonucleotide <=> Diphosphate + Deamino-NAD+ (R03005, EC 2.7.7.18). Catalysed by nicotinate-nucleotide adenylyltransferase: BR63_07610.
Step 5: Deamino-NAD+ => NAD+. ATP + Deamino-NAD+ + L-Glutamine + H2O <=> AMP + Diphosphate + NAD+ + L-Glutamate (R00257, EC 6.3.5.1). Catalysed by NAD+ synthase (glutamine-hydrolysing): BR63_17545.

[Further reactions]
- 2-Formylglutarate => (S)-2-(Hydroxymethyl)glutarate. 2-Formylglutarate + NADH + H+ <=> (S)-2-(Hydroxymethyl)glutarate + NAD+ (R07985, EC 1.1.1.291). Catalysed by 2-hydroxymethylglutarate dehydrogenase: BR63_08425.
- Nicotinate D-ribonucleotide <=> Nicotinate. Nicotinate D-ribonucleotide + Diphosphate + ADP + Orthophosphate <=> Nicotinate + 5-Phospho-alpha-D-ribose 1-diphosphate + ATP + H2O + H+ (R01724, EC 6.3.4.21). Catalysed by nicotinate phosphoribosyltransferase: BR63_00120.
- Nicotinate D-ribonucleotide => Nicotinate D-ribonucleoside. Nicotinate D-ribonucleotide + H2O <=> Nicotinate D-ribonucleoside + Orthophosphate (R03346, EC 3.1.3.5). Catalysed by 5'/3'-nucleotidase: surE (BR63_05370).
- Nicotinamide D-ribonucleotide <=> NAD+. ATP + Nicotinamide D-ribonucleotide <=> Diphosphate + NAD+ (R00137, EC 2.7.7.18). Catalysed by nicotinate-nucleotide adenylyltransferase: BR63_07610.
- NAD+ => NADP+. ATP + NAD+ <=> ADP + NADP+ (R00104, EC 2.7.1.23). Catalysed by NAD+ kinase: BR63_03970.
- NAD+ => Nicotinamide. NAD+ + Histone N6-acetyl-L-lysine + H2O <=> Nicotinamide + Histone-L-lysine + O-Acetyl-ADP-ribose + H+ (R10633, EC 2.3.1.286). Catalysed by NAD-dependent protein deacetylase/lipoamidase: BR63_01355.
- NAD+ => Nicotinamide. NAD+ + Protein N6-acetyl-L-lysine + H2O <=> Nicotinamide + Protein lysine + O-Acetyl-ADP-ribose + H+ (R10634, EC 2.3.1.286). Catalysed by NAD-dependent protein deacetylase/lipoamidase: BR63_01355.
- Nicotinamide D-ribonucleotide => Nicotinamide-beta-riboside. Nicotinamide D-ribonucleotide + H2O <=> Nicotinamide-beta-riboside + Orthophosphate (R02323, EC 3.1.3.5). Catalysed by 5'/3'-nucleotidase: surE.

Name of this pathway: Nicotinate and nicotinamide metabolism - Thermanaerosceptrum fracticalcis
KEGG pathway tfr00760
Class: Metabolism > Metabolism of cofactors and vitamins

[Modules complete in this genome]
- NAD biosynthesis, aspartate => quinolinate => NAD (M00115)
